Organism: Brassica rapa FPsc
Source: Brapa_FPscCyc table of 20180702 (computationally predicted pathway/genome database)

Reaction steps:
1. UDP-α-D-glucose + a 1,4-β-D-glucan => a 1,4-β-D-glucan + UDP (EC 2.4.1.168)
   enzyme: xyloglucan glycosyltransferase, encoded by Brara.A00614, Brara.B03324, Brara.C02554, Brara.C03203, Brara.F03159, Brara.I00325, Brara.I04464, Brara.K01643
2. a 1,4-β-D-glucan + UDP-α-D-xylose => a GXGG xylogulcan + UDP (EC 2.4.2.39)
   enzyme: xyloglucan 6-xylosyltransferase, encoded by Brara.A00614, Brara.B02121, Brara.B02615, Brara.B03324, Brara.C02554, Brara.C02806, Brara.C03203, Brara.D00058, Brara.F01325, Brara.F03159, Brara.G02278, Brara.G03182, Brara.I00162, Brara.I00325, Brara.I04332, Brara.I04464, Brara.I04555, Brara.J02472, Brara.K01232, Brara.K01643
3. a GXGG xylogulcan + 2 UDP-α-D-xylose => an XXXG xylogulcan + 2 UDP + 2 H+ (EC 2.4.2.39)
   enzyme: xyloglucan 6-xylosyltransferase, encoded by Brara.A00614, Brara.B02121, Brara.B02615, Brara.B03324, Brara.C02554, Brara.C02806, Brara.C03203, Brara.D00058, Brara.F01325, Brara.F03159, Brara.G02278, Brara.G03182, Brara.I00162, Brara.I00325, Brara.I04332, Brara.I04464, Brara.I04555, Brara.J02472, Brara.K01232, Brara.K01643
4. UDP-α-D-galactose + an XXXG xylogulcan => an XXLG xylogulcan + UDP
   enzyme: xyloglucan galactosyltransferase, encoded by Brara.A01265, Brara.C01636, Brara.C01665, Brara.D01739, Brara.D01938, Brara.D01988, Brara.E01117, Brara.E01174, Brara.F02133, Brara.G00041, Brara.G01414, Brara.G01513, Brara.G02791, Brara.H00686, Brara.I01161, Brara.I01394
5. UDP-α-D-galactose + an XXLG xylogulcan => an XLLG xylogulcan + UDP
   no enzyme is linked to this step in the database
6. GDP-β-L-fucose + an XLLG xylogulcan => an XLFG xylogulcan + GDP + H+ (EC 2.4.1)
   enzyme: α-1,2-fucosyltransferase, encoded by Brara.F00943, Brara.F03385, Brara.F03386, Brara.I05015

Genes (40): Brara.A00614, Brara.B03324, Brara.C02554, Brara.C03203, Brara.F03159, Brara.I00325, Brara.I04464, Brara.K01643, Brara.B02121, Brara.B02615, Brara.C02806, Brara.D00058, Brara.F01325, Brara.G02278, Brara.G03182, Brara.I00162, Brara.I04332, Brara.I04555, Brara.J02472, Brara.K01232, Brara.A01265, Brara.C01636, Brara.C01665, Brara.D01739, Brara.D01938, Brara.D01988, Brara.E01117, Brara.E01174, Brara.F02133, Brara.G00041, Brara.G01414, Brara.G01513, Brara.G02791, Brara.H00686, Brara.I01161, Brara.I01394, Brara.F00943, Brara.F03385, Brara.F03386, Brara.I05015

This is the pathway xyloglucan biosynthesis

Identifier: PWY-5936
Pathway class: Polysaccharide Biosynthesis
Evidence in the reference record: experimental
References: PMID 17011813, 12837954, 12032363

Summary (from the reference record of this pathway):
General Background Xyloglucan is the major component of the hemicellulose in cell walls of dicotyledon type I and non-graminaceous monocotyledons plants. It also exists in some seeds of trees growing in the tropical zone. Xyloglucan interacts with cellulose microfibrils via hydrogen bonds to form a structural network that is assumed to play a key role in cell wall integrity. Cross-linking between the xyloglucan chains is a major factor in the stability of the resulting three-dimensional matrix. Xyloglucan has a backbone of β-1,4-linked glucose residues, most of which are substituted in C-6 by α-D-xylosyl residues [PMID 8252539]. Some of the xylosyl residues are further substituted by (1,2)-β-D-galactosyl residues, and some of the galactosyl residues are capped by (1,2)-α-L-fucose [PMID 12837954, 17011813]. A common terminology uses G for basic non-substituted glucosyl units within a xylosylglycan, X for glucose residues substituted by α-D-xylose, L for glucose residues substituted by α-D-xylose and β-D-galactose, and F for glucose residues substituted by α-D-xylose, β-D-galactose and α-L-fucose. Fucosyl residues are typically absent from seed xyloglucans but present on the xyloglucans in the vegatative portions of the same plant. Most xylosylglucans consist of repeating heptasaccharide XXXG units. The average molecular weight of xyloglucan is more than 50 000. About This Pathway The biosynthesis of xyloglucan is still not well understood. It is well established that xyloglucan is assembled within Golgi stacks and transported in Golgi-derived vesicles to the cell wall. The glucan synthase that is involved in xyloglucan synthesis is likely encoded by AT3G28180 gene, characterized from Nasturtium and Arabidopsis [PMID 17488821]. Three xyloglucan 6-xylosyltransferase enzymes that catalyze the transfer of xylose from UDP-α-D-xylose onto β(1,4)-linked glucan chains have been reported from Arabidopsis thaliana [PMID 12032363, 16982611, 18557833]. Two of the enzymes (AT3G62720 and AT4G02500) were shown to preferentially add one xylose to unsubstituted glucans at the second position from the non-reducing end. When using cellohexaose (GGGGGG), the preferred substrate, the enzymes produced mostly GGXGGG, with GGXXGG also formed after long incubations with a high substrate ratio [PMID 16982611]. While the activity of the third enzyme, AT1G74380, has not been well characterized, it has been shown that a mutant lacking it shows a reduced xyloglucan content [PMID 18557833]. A xyloglucan galactosyltransferase (AT2G20370) that attaches an α-L-D-galactose residue specifically to the third xylose residue within the XXXG core structure has been reported from Arabidopsis [PMID 12837954]. Other galactosyltransferases may be necessary for galactosylation of other opsitions [PMID 15020758]. Finally, the Arabidopsis xyloglucan α-1,2-fucosyltransferase (AT2G03220) that attaches an α-L-fucose residue to the third xylose residue within the XXXG core structure has been identified and characterized [PMID 11854459].
